# Biosynthesis of various plant secondary metabolites - Butyrivibrio fibrisolvens
KEGG pathway bfi00999
Organism: Butyrivibrio fibrisolvens (Prokaryotes > Bacteria > Clostridia > Butyrivibrio)
The steps and any description are KEGG's general ones. This genome's genes are matched to them by orthology.
Class: Metabolism > Biosynthesis of other secondary metabolites

[Reactions]
  L-Methionine => S-Adenosyl-L-methionine. Orthophosphate + Diphosphate + S-Adenosyl-L-methionine <=> ATP + L-Methionine + H2O (R00177, EC 2.5.1.6). Catalysed by S-adenosylmethionine synthetase: CIY_05630, CIY_11680.
  cis-beta-D-Glucosyl-2-hydroxycinnamate => cis-2-Hydroxycinnamate. cis-beta-D-Glucosyl-2-hydroxycinnamate + H2O <=> cis-2-Hydroxycinnamate + D-Glucose (R04998, EC 3.2.1.21). Catalysed by beta-glucosidase: CIY_07250, CIY_10090, CIY_10240, CIY_32940, CIY_32960; beta-glucosidase: CIY_34510.
